# Vesicle trafficking > endocytic trafficking > ESCRT-mediated sorting > VPS4-VTA1 ESCRT-disassembly complex > regulatory component VTA1

Organism: Aegilops tauschii
Source: MapMan bin assignment (PLAZA 5.0)

Genes assigned to this bin (1):
- AET7Gv20558100

Identifier: 22.4.1.4.2
Parent bin: Vesicle trafficking > endocytic trafficking > ESCRT-mediated sorting > VPS4-VTA1 ESCRT-disassembly complex
